Organism: Daphnia longispina. Proteins placed by automatic annotation (unreviewed entries).

Sub-pathway: glutaryl-CoA from L-lysine
Step 1 of 6: saccharopine dehydrogenase (NADP(+), L-lysine-forming) (EC 1.5.1.8); saccharopine dehydrogenase (NAD(+), L-glutamate-forming) (EC 1.5.1.9). Genes: EOG090X0141 (A0A4Y7M4P9)
  L-saccharopine + NADP(+) + H2O = L-lysine + 2-oxoglutarate + NADPH + H(+) [RHEA:19373]
  L-saccharopine + NAD(+) + H2O = (S)-2-amino-6-oxohexanoate + L-glutamate + NADH + H(+) [RHEA:24520]

Pathway: L-lysine degradation via saccharopine pathway (amino-acid degradation) in Daphnia longispina.
